Glyoxylate Metabolism in Pseudoxanthomonas dokdonensis DSM 21858
Subsystem of EMBL GEMs Pseudoxanthomonas dokdonensis DSM 21858, a genome-scale metabolic model of Pseudoxanthomonas dokdonensis DSM 21858. It holds 3 reactions and 2 genes.
The model file names no subsystems; reactions are grouped by the subsystem or pathway that their identifiers have in BiGG, VMH, KEGG or MetaCyc, so a group may be only a fragment of its pathway.

1. Glycerate kinase (GLYCK), EC 2.7.1.31
   ATP + (R)-Glycerate => 3-Phospho-D-glycerate + ADP + H+  (cytosol)
   Genes: WP_057658148.1

2. Glycolate dehydrogenase (NAD) (GLYCLTDx), EC 1.1.1.79
   Glyoxylate + H+ + NADH => Glycolate + NAD+  (cytosol)
   Genes: WP_057658821.1

3. Glycolate dehydrogenase (NADP) (GLYCLTDy), EC 1.1.1.79
   Glyoxylate + H+ + NADPH => Glycolate + NADP+  (cytosol)
   Genes: WP_057658821.1